Organism: Reinekea marinisedimentorum. Proteins placed by automatic annotation (unreviewed entries).

Member: thymidylate synthase (EC 2.1.1.45). Genes: thyA (BCF53_101387, A0A4R3IDU8)
  dUMP + (6R)-5,10-methylene-5,6,7,8-tetrahydrofolate = 7,8-dihydrofolate + dTMP [RHEA:12104]

Pathway: dTTP biosynthesis (pyrimidine metabolism) in Reinekea marinisedimentorum.
